# Cytoskeleton organisation > plastid movement > WEB1-PMI2 actin filament reorganisation complex > component PMI2

Organism: Brachypodium distachyon
Source: MapMan bin assignment (PLAZA 5.0)

Genes assigned to this bin (1):
- LOC100823767 (protein PLASTID MOVEMENT IMPAIRED 2)

Identifier: 20.5.7.2
Parent bin: Cytoskeleton organisation > plastid movement > WEB1-PMI2 actin filament reorganisation complex
